Gluconeogenesis in Gossypium trilobum

Class: Carbohydrate biosynthesis. Proteins placed by automatic annotation (unreviewed entries).

Member: phosphoenolpyruvate carboxykinase (ATP) (EC 4.1.1.49). Genes: Gotri_023679 (A0A7J9DJP5), Gotri_007577 (A0A7J9EGI5)
  oxaloacetate + ATP = phosphoenolpyruvate + ADP + CO2 [RHEA:18617]
